DNA replication in Gordonia araii NBRC 100433

Class: Genetic information processing. Proteins placed by automatic annotation (unreviewed entries).

Member: ribonucleoside-diphosphate reductase (EC 1.17.4.1). Genes: nrdE (GOARA_061_00860, G7H472), nrdF (GOARA_061_00890, G7H475)
  a 2'-deoxyribonucleoside 5'-diphosphate + [thioredoxin]-disulfide + H2O = a ribonucleoside 5'-diphosphate + [thioredoxin]-dithiol [RHEA:23252]
